Organism: Arthrobacter pityocampae. Proteins placed by automatic annotation (unreviewed entries).

Sub-pathway: D-alanine from L-alanine
Step 1 of 1: alanine racemase (EC 5.1.1.1). Genes: alr (C4K88_03820, A0A2S5J2H2)
  L-alanine = D-alanine [RHEA:20249]

Pathway: D-alanine biosynthesis (amino-acid biosynthesis) in Arthrobacter pityocampae.
